Organism: Bifidobacterium myosotis. Proteins placed by automatic annotation (unreviewed entries).

Sub-pathway: FAD from FMN
Step 1 of 1: FAD synthase (EC 2.7.7.2); riboflavin kinase (EC 2.7.1.26). Genes: BMYO_0452 (A0A261FQB5)
  FMN + ATP + H(+) = FAD + diphosphate [RHEA:17237]
  riboflavin + ATP = FMN + ADP + H(+) [RHEA:14357]

Pathway: FAD biosynthesis (cofactor biosynthesis) in Bifidobacterium myosotis.
